Glycine and Serine Metabolism in Peptoclostridium acidaminophilum DSM 3953
Subsystem of EMBL GEMs Peptoclostridium acidaminophilum DSM 3953, a genome-scale metabolic model of Peptoclostridium acidaminophilum DSM 3953. It holds 8 reactions and 11 genes.
The model file names no subsystems; reactions are grouped by the subsystem or pathway that their identifiers have in BiGG, VMH, KEGG or MetaCyc, so a group may be only a fragment of its pathway.

1. Alanine glyoxylate aminotransferase  irreversible (AGTi), EC 2.6.1.44
   L-Alanine + Glyoxylate ⇌ Glycine + Pyruvate  (cytosol)
   Genes: WP_025436913.1

2. Glycine hydroxymethyltransferase, reversible (GHMT2r), EC 2.1.2.1
   L-Serine + 5,6,7,8-Tetrahydrofolate ⇌ Glycine + H2O + 5,10-Methylenetetrahydrofolate  (cytosol)
   Genes: WP_025435562.1 or WP_025435818.1 or WP_025436255.1

3. Glycine C-acetyltransferase (GLYAT), EC 2.3.1.37
   Acetyl-CoA + Glycine ⇌ L-2-Amino-3-oxobutanoate + CoA  (cytosol)

4. Phosphoglycerate dehydrogenase (PGCD), EC 1.1.1.95
   3-Phospho-D-glycerate + NAD+ → 3-Phosphohydroxypyruvate + H+ + NADH  (cytosol)
   Genes: WP_025435042.1 or WP_025435304.1

5. Phosphoserine transaminase (PSERT), EC 2.6.1.52
   3-Phosphohydroxypyruvate + L-Glutamate → 2-Oxoglutarate + O-Phospho-L-serine  (cytosol)

6. Phosphoserine phosphatase (L-serine) (PSP_L), EC 3.1.3.3
   H2O + O-Phospho-L-serine → Phosphate + L-Serine  (cytosol)
   Genes: WP_025436901.1

7. L-serine deaminase (SERD_L), EC 4.3.1.19
   L-Serine → Ammonium + Pyruvate  (cytosol)
   Genes: WP_025437106.1 or (WP_025435474.1 and WP_025435475.1)

8. D-serine deaminase (SERD_D), EC 4.3.1.18
   D-Serine → Ammonium + Pyruvate  (cytosol)
   Genes: WP_041693249.1